Organism: Hydrogenothermus marinus. Proteins placed by automatic annotation (unreviewed entries).

Sub-pathway: D-glyceraldehyde 3-phosphate and glycerone phosphate from D-glucose
Step 2 of 4: glucose-6-phosphate isomerase (EC 5.3.1.9). Genes: pgi (CLV39_0522, A0A3M0BKV8)
  alpha-D-glucose 6-phosphate = beta-D-fructose 6-phosphate [RHEA:11816]
Step 3 of 4: 6-phosphofructokinase (EC 2.7.1.11). Genes: pfkA (CLV39_1621, A0A3M0B693)
  beta-D-fructose 6-phosphate + ATP = beta-D-fructose 1,6-bisphosphate + ADP + H(+) [RHEA:16109]

Sub-pathway: D-glyceraldehyde 3-phosphate from glycerone phosphate
Step 1 of 1: triose-phosphate isomerase (EC 5.3.1.1). Genes: tpiA (CLV39_0821, A0A3M0BKL3)
  D-glyceraldehyde 3-phosphate = dihydroxyacetone phosphate [RHEA:18585]

Sub-pathway: pyruvate from D-glyceraldehyde 3-phosphate
Step 2 of 5: phosphoglycerate kinase (EC 2.7.2.3). Genes: pgk (CLV39_0592, A0A3M0BNA5)
  (2R)-3-phosphoglycerate + ATP = (2R)-3-phospho-glyceroyl phosphate + ADP [RHEA:14801]
Step 3 of 5: phosphoglycerate mutase (2,3-diphosphoglycerate-dependent) (EC 5.4.2.11); phosphoglycerate mutase (2,3-diphosphoglycerate-independent) (EC 5.4.2.12). Genes: gpmA (CLV39_0820, A0A3M0BRP1)
  (2R)-2-phosphoglycerate = (2R)-3-phosphoglycerate [RHEA:15901]
Step 4 of 5: phosphopyruvate hydratase (EC 4.2.1.11). Genes: eno (CLV39_0229, A0A3M0BMW6)
  (2R)-2-phosphoglycerate = phosphoenolpyruvate + H2O [RHEA:10164]
Step 5 of 5: pyruvate kinase (EC 2.7.1.40). Genes: CLV39_0657 (A0A3M0BR83)
  pyruvate + ATP = phosphoenolpyruvate + ADP + H(+) [RHEA:18157]

Pathway: glycolysis (carbohydrate degradation) in Hydrogenothermus marinus.
